Amino sugar and nucleotide sugar metabolism - Halopiger xanaduensis
KEGG pathway hxa00520
Organism: Halopiger xanaduensis (Prokaryotes > Archaea > Methanobacteriota > Halopiger)
Derived from the reference map by orthology, which does not show that the pathway is active here.
Class: Metabolism > Glycan biosynthesis and metabolism

## UDP-GlcNAc biosynthesis, prokaryotes, Fru-6P => UDP-GlcNAc (module M00909, complete in this genome)
1. D-Fructose 6-phosphate => D-Glucosamine 6-phosphate. L-Glutamine + D-Fructose 6-phosphate <=> L-Glutamate + D-Glucosamine 6-phosphate (R00768, EC 2.6.1.16). Catalysed by glutamine---fructose-6-phosphate transaminase (isomerizing): Halxa_2371, Halxa_3082.
2. D-Glucosamine 6-phosphate <=> alpha-D-Glucosamine 1-phosphate. alpha-D-Glucosamine 1-phosphate <=> D-Glucosamine 6-phosphate (R02060, EC 5.4.2.10). Catalysed by phosphoglucosamine mutase: Halxa_3079.
3. alpha-D-Glucosamine 1-phosphate => N-Acetyl-alpha-D-glucosamine 1-phosphate. Acetyl-CoA + alpha-D-Glucosamine 1-phosphate <=> CoA + N-Acetyl-alpha-D-glucosamine 1-phosphate (R05332, EC 2.3.1.157). Catalysed by UDP-N-acetylglucosamine diphosphorylase / glucose-1-phosphate thymidylyltransferase / UDP-N-acetylgalactosamine diphosphorylase / glucosamine-1-phosphate N-acetyltransferase / galactosamine-1-phosphate N-acetyltransferase: Halxa_3081.
4. N-Acetyl-alpha-D-glucosamine 1-phosphate => UDP-N-acetyl-alpha-D-glucosamine. UTP + N-Acetyl-alpha-D-glucosamine 1-phosphate <=> Diphosphate + UDP-N-acetyl-alpha-D-glucosamine (R00416, EC 2.7.7.23). Catalysed by UDP-N-acetylglucosamine diphosphorylase / glucose-1-phosphate thymidylyltransferase / UDP-N-acetylgalactosamine diphosphorylase / glucosamine-1-phosphate N-acetyltransferase / galactosamine-1-phosphate N-acetyltransferase: Halxa_3081.

## UDP-GalNAc biosynthesis, Fru-6P => UDP-GalNAc (module M01002, partly present)
1. D-Fructose 6-phosphate => D-Glucosamine 6-phosphate. Reaction R00768 (Halxa_2371, Halxa_3082), as in step 1 of module M00909.
2. D-Glucosamine 6-phosphate <=> D-Galactosamine 6-phosphate. Reaction R12220. No gene is listed for this step.
3. D-Galactosamine 6-phosphate <=> alpha-D-Galactosamine 1-phosphate. Reaction R12221. No gene is listed for this step.
4. alpha-D-Galactosamine 1-phosphate => N-Acetyl-alpha-D-galactosamine 1-phosphate. Acetyl-CoA + alpha-D-Galactosamine 1-phosphate <=> CoA + N-Acetyl-alpha-D-galactosamine 1-phosphate (R12242, EC 2.3.1.276). Catalysed by UDP-N-acetylglucosamine diphosphorylase / glucose-1-phosphate thymidylyltransferase / UDP-N-acetylgalactosamine diphosphorylase / glucosamine-1-phosphate N-acetyltransferase / galactosamine-1-phosphate N-acetyltransferase: Halxa_3081.
5. N-Acetyl-alpha-D-galactosamine 1-phosphate <=> UDP-N-acetyl-D-galactosamine. UTP + N-Acetyl-alpha-D-galactosamine 1-phosphate <=> Diphosphate + UDP-N-acetyl-D-galactosamine (R10183, EC 2.7.7.83). Catalysed by UDP-N-acetylglucosamine diphosphorylase / glucose-1-phosphate thymidylyltransferase / UDP-N-acetylgalactosamine diphosphorylase / glucosamine-1-phosphate N-acetyltransferase / galactosamine-1-phosphate N-acetyltransferase: Halxa_3081.

## UDP-Glc biosynthesis, Glc => UDP-Glc (module M00549, partly present)
1. alpha-D-Glucose => alpha-D-Glucose 6-phosphate. ATP + alpha-D-Glucose <=> ADP + alpha-D-Glucose 6-phosphate (R01786, EC 2.7.1.2). Catalysed by glucokinase: Halxa_2610.
2. alpha-D-Glucose 6-phosphate <=> D-Glucose 1-phosphate. D-Glucose 1-phosphate <=> alpha-D-Glucose 6-phosphate (R00959, EC 5.4.2.2). Catalysed by phosphomannomutase / phosphoglucomutase: Halxa_1213.
3. D-Glucose 1-phosphate <=> UDP-glucose. Reaction R00289. No gene is listed for this step.

## Further reactions
- UDP-glucose => UDP-glucuronate. UDP-glucose + H2O + 2 NAD+ <=> UDP-glucuronate + 2 NADH + 2 H+ (R00286, EC 1.1.1.22). Catalysed by UDPglucose 6-dehydrogenase: Halxa_2380.
- D-Mannose 6-phosphate <=> D-Mannose 1-phosphate (R01818, EC 5.4.2.8). Catalysed by phosphomannomutase / phosphoglucomutase: Halxa_1213.
- UDP-glucose <=> UDP-alpha-D-galactose (R00291, EC 5.1.3.2). Catalysed by UDP-glucose 4-epimerase: Halxa_0351, Halxa_0352, Halxa_2043, Halxa_2332, Halxa_2368, Halxa_2379, Halxa_3034.
- UDP-N-acetyl-alpha-D-glucosamine <=> UDP-N-acetyl-D-galactosamine (R00418, EC 5.1.3.7). Catalysed by UDP-N-acetylglucosamine/UDP-N-acetyl-alpha-D-glucosaminouronate 4-epimerase: Halxa_2357.
- UDP-N-acetyl-alpha-D-glucosamine <=> UDP-N-acetyl-D-mannosamine (R00420, EC 5.1.3.14). Catalysed by UDP-N-acetylglucosamine 2-epimerase (non-hydrolysing): Halxa_0889.
- alpha-D-Glucose 6-phosphate <=> beta-D-Fructose 6-phosphate (R02740, EC 5.3.1.9). Catalysed by glucose-6-phosphate isomerase: Halxa_3624.
- alpha-D-Glucose 6-phosphate <=> D-Fructose 6-phosphate (R13199, EC 5.3.1.9). Catalysed by glucose-6-phosphate isomerase: Halxa_3624.
- D-Glucose 1-phosphate => dTDP-glucose. dTTP + D-Glucose 1-phosphate <=> Diphosphate + dTDP-glucose (R02328, EC 2.7.7.24). Catalysed by glucose-1-phosphate thymidylyltransferase: Halxa_0119, Halxa_0348, Halxa_2349, Halxa_2372, Halxa_2374, Halxa_3979; UDP-N-acetylglucosamine diphosphorylase / glucose-1-phosphate thymidylyltransferase / UDP-N-acetylgalactosamine diphosphorylase / glucosamine-1-phosphate N-acetyltransferase / galactosamine-1-phosphate N-acetyltransferase: Halxa_3081.
- UDP-glucose => UDP-6-sulfoquinovose. UDP-glucose + Sulfite <=> UDP-6-sulfoquinovose + H2O (R05775, EC 3.13.1.1). Catalysed by UDP-sulfoquinovose synthase: Halxa_2353.
- Arabinan => L-Arabinose. Arabinan + H2O <=> Arabinan + L-Arabinose (R01762, EC 3.2.1.55). Catalysed by alpha-L-arabinofuranosidase: Halxa_0507, Halxa_0514, Halxa_0519.
- D-Fructose => D-Fructose 6-phosphate. ATP + D-Fructose <=> ADP + D-Fructose 6-phosphate (R00760, EC 2.7.1.4). Catalysed by fructokinase: Halxa_4059.

## Modules complete in this genome
- UDP-GlcNAc biosynthesis, prokaryotes, Fru-6P => UDP-GlcNAc (M00909)
